Organism: Nitrosospira multiformis ATCC 25196, genome GCF_000196355.1 (Betaproteobacteria); 22 of 26 orthologous groups of one pathway present.

- AlaS, Alanyl-tRNA synthetase (COG0013; EC 6.1.1.7): NMUL_RS00110 (WP_011379386.1, 862 aa)
  tRNA(Ala) + L-alanine + ATP = L-alanyl-tRNA(Ala) + AMP + diphosphate
- ArgS, Arginyl-tRNA synthetase (COG0018; EC 6.1.1.19): NMUL_RS12820 (WP_011381746.1, 598 aa)
  tRNA(Arg) + L-arginine + ATP = L-arginyl-tRNA(Arg) + AMP + diphosphate
- AspS, Aspartyl-tRNA synthetase (COG0173; EC 6.1.1.12): NMUL_RS03190 (WP_011379961.1, 588 aa)
  tRNA(Asp) + L-aspartate + ATP = L-aspartyl-tRNA(Asp) + AMP + diphosphate
- CysS, Cysteinyl-tRNA synthetase (COG0215; EC 6.1.1.16): NMUL_RS09855 (WP_011381196.1, 464 aa)
  tRNA(Cys) + L-cysteine + ATP = L-cysteinyl-tRNA(Cys) + AMP + diphosphate
- GatA, Asp-tRNAAsn/Glu-tRNAGln amidotransferase A subunit or related amidase (COG0154; EC 6.3.5.7): NMUL_RS01700 (WP_041352745.1, 483 aa), NMUL_RS04980 (WP_011380292.1, 628 aa)
  L-glutamyl-tRNA(Gln) + L-glutamine + ATP + H2O = L-glutaminyl-tRNA(Gln) + L-glutamate + ADP + phosphate + H(+)
- GatB, Asp-tRNAAsn/Glu-tRNAGln amidotransferase B subunit (COG0064): NMUL_RS01705 (WP_011379685.1, 496 aa)
- GatC, Asp-tRNAAsn/Glu-tRNAGln amidotransferase C subunit (COG0721): NMUL_RS01695 (WP_011379683.1, 95 aa)
- GlyS, Glycyl-tRNA synthetase beta subunit (COG0751; EC 6.1.1.14): NMUL_RS02910 (WP_041352781.1, 729 aa)
  tRNA(Gly) + glycine + ATP = glycyl-tRNA(Gly) + AMP + diphosphate
- GlyQ, Glycyl-tRNA synthetase alpha subunit (COG0752; EC 6.1.1.14): NMUL_RS02915 (WP_011379913.1, 301 aa)
  tRNA(Gly) + glycine + ATP = glycyl-tRNA(Gly) + AMP + diphosphate
- HisS, Histidyl-tRNA synthetase (COG0124; EC 6.1.1.21): NMUL_RS12380 (WP_011381666.1, 419 aa)
  tRNA(His) + L-histidine + ATP = L-histidyl-tRNA(His) + AMP + diphosphate + H(+)
- IleS, Isoleucyl-tRNA synthetase (COG0060; EC 6.1.1.5): NMUL_RS13825 (WP_011381937.1, 943 aa)
  tRNA(Ile) + L-isoleucine + ATP = L-isoleucyl-tRNA(Ile) + AMP + diphosphate
- LeuS, Leucyl-tRNA synthetase (COG0495; EC 6.1.1.4): NMUL_RS02705 (WP_011379873.1, 866 aa)
  tRNA(Leu) + L-leucine + ATP = L-leucyl-tRNA(Leu) + AMP + diphosphate
- LysU, Lysyl-tRNA synthetase (class II) (COG1190; EC 6.1.1.6): NMUL_RS11875 (WP_011381573.1, 507 aa)
  tRNA(Lys) + L-lysine + ATP = L-lysyl-tRNA(Lys) + AMP + diphosphate
- MetG, Methionyl-tRNA synthetase (COG0143; EC 6.1.1.10): NMUL_RS10125 (WP_011381251.1, 728 aa)
  tRNA(Met) + L-methionine + ATP = L-methionyl-tRNA(Met) + AMP + diphosphate
- PheS, Phenylalanyl-tRNA synthetase alpha subunit (COG0016; EC 6.1.1.20): NMUL_RS02560 (WP_011379853.1, 344 aa)
  tRNA(Phe) + L-phenylalanine + ATP = L-phenylalanyl-tRNA(Phe) + AMP + diphosphate + H(+)
- PheT, Phenylalanyl-tRNA synthetase beta subunit (COG0072; EC 6.1.1.20): NMUL_RS02565 (WP_011379854.1, 792 aa)
  tRNA(Phe) + L-phenylalanine + ATP = L-phenylalanyl-tRNA(Phe) + AMP + diphosphate + H(+)
- ProS, Prolyl-tRNA synthetase (COG0442; EC 6.1.1.15): NMUL_RS02355 (WP_011379812.1, 569 aa)
  tRNA(Pro) + L-proline + ATP = L-prolyl-tRNA(Pro) + AMP + diphosphate
- SerS, Seryl-tRNA synthetase (COG0172; EC 6.1.1.11): NMUL_RS00940 (WP_011379542.1, 456 aa)
  (1) tRNA(Ser) + L-serine + ATP = L-seryl-tRNA(Ser) + AMP + diphosphate + H(+). (2) tRNA(Sec) + L-serine + ATP = L-seryl-tRNA(Sec) + AMP + diphosphate + H(+)
- TrpS, Tryptophanyl-tRNA synthetase (COG0180; EC 6.1.1.2): NMUL_RS12080 (WP_011381614.1, 400 aa)
  tRNA(Trp) + L-tryptophan + ATP = L-tryptophyl-tRNA(Trp) + AMP + diphosphate + H(+)
- TyrS, Tyrosyl-tRNA synthetase (COG0162; EC 6.1.1.1): NMUL_RS02625 (WP_011379864.1, 403 aa)
  tRNA(Tyr) + L-tyrosine + ATP = L-tyrosyl-tRNA(Tyr) + AMP + diphosphate + H(+)
- ThrS, Threonyl-tRNA synthetase (COG0441; EC 6.1.1.3): NMUL_RS02540 (WP_011379849.1, 638 aa)
  tRNA(Thr) + L-threonine + ATP = L-threonyl-tRNA(Thr) + AMP + diphosphate + H(+)
- ValS, Valyl-tRNA synthetase (COG0525; EC 6.1.1.9): NMUL_RS03920 (WP_011380099.1, 926 aa)
  tRNA(Val) + L-valine + ATP = L-valyl-tRNA(Val) + AMP + diphosphate
Not found in this genome: AsnS (COG0017), GRS1 (COG0423), LysS (COG1384), SepRS (COG2024)

Pathway or system: Aminoacyl-tRNA synthetases.
